A KEGG organism pathway
Organism: Hujiaoplasma nucleasis (Prokaryotes > Bacteria > Mycoplasmatota > Hujiaoplasma)
Derived from the reference map by orthology, which does not show that the pathway is active here.

Reaction sequence 1:
1) D-Fructose 6-phosphate + D-Glyceraldehyde 3-phosphate <=> D-Erythrose 4-phosphate + D-Xylulose 5-phosphate (R01067, EC 2.2.1.1). Catalysed by transketolase: tkt (HF295_05200).
2) D-Erythrose 4-phosphate + D-Fructose 6-phosphate <=> Sedoheptulose 7-phosphate + D-Glyceraldehyde 3-phosphate. Sedoheptulose 7-phosphate + D-Glyceraldehyde 3-phosphate <=> D-Erythrose 4-phosphate + D-Fructose 6-phosphate (R08575, EC 2.2.1.2). Catalysed by transaldolase: fsa (HF295_08670).
3) Sedoheptulose 7-phosphate + D-Glyceraldehyde 3-phosphate <=> D-Ribose 5-phosphate + D-Xylulose 5-phosphate (R01641, EC 2.2.1.1). Catalysed by transketolase: tkt.
4) D-Xylulose 5-phosphate <=> D-Ribulose 5-phosphate. D-Ribulose 5-phosphate <=> D-Xylulose 5-phosphate (R01529, EC 5.1.3.1). Catalysed by ribulose-phosphate 3-epimerase: rpe (HF295_00250).
5) D-Ribulose 5-phosphate <=> D-Ribose 5-phosphate. D-Ribose 5-phosphate <=> D-Ribulose 5-phosphate (R01056, EC 5.3.1.6). Catalysed by ribose 5-phosphate isomerase B: rpiB (HF295_03425), rpiB (HF295_07110).

Reaction sequence 2 (genes listed for only part of it):
1) beta-D-Glucose 6-phosphate => D-Glucono-1,5-lactone 6-phosphate. beta-D-Glucose 6-phosphate + NADP+ <=> D-Glucono-1,5-lactone 6-phosphate + NADPH + H+ (R02736, EC 1.1.1.363, 1.1.1.49). Catalysed by glucose-6-phosphate 1-dehydrogenase: zwf (HF295_08105). Alternatively: beta-D-Glucose 6-phosphate + NAD+ <=> D-Glucono-1,5-lactone 6-phosphate + NADH + H+ (R10907, EC 1.1.1.363). Catalysed by glucose-6-phosphate 1-dehydrogenase: zwf.
2) D-Glucono-1,5-lactone 6-phosphate => 6-Phospho-D-gluconate. Reaction R02035. No gene is listed for this step.
3) 6-Phospho-D-gluconate => D-Ribulose 5-phosphate. 6-Phospho-D-gluconate + NADP+ <=> D-Ribulose 5-phosphate + CO2 + NADPH + H+ (R01528, EC 1.1.1.44). Catalysed by 6-phosphogluconate dehydrogenase: gnd (HF295_07865). Alternatively: 6-Phospho-D-gluconate + NAD+ <=> D-Ribulose 5-phosphate + CO2 + NADH + H+ (R10221, EC 1.1.1.343). Catalysed by 6-phosphogluconate dehydrogenase: gnd.
4) D-Ribulose 5-phosphate <=> D-Xylulose 5-phosphate. Reaction R01529 (rpe), as in step 4 of reaction sequence 1.
5) From the product of step 3: D-Ribulose 5-phosphate <=> D-Ribose 5-phosphate. Reaction R01056 (rpiB), as in step 5 of reaction sequence 1.
6) D-Ribose 5-phosphate + D-Xylulose 5-phosphate <=> Sedoheptulose 7-phosphate + D-Glyceraldehyde 3-phosphate. Reaction R01641 (tkt), as in step 3 of reaction sequence 1.
7) Sedoheptulose 7-phosphate + D-Glyceraldehyde 3-phosphate <=> D-Erythrose 4-phosphate + D-Fructose 6-phosphate. Reaction R08575 (fsa), as in step 2 of reaction sequence 1.
8) D-Erythrose 4-phosphate + D-Xylulose 5-phosphate <=> D-Fructose 6-phosphate + D-Glyceraldehyde 3-phosphate. Reaction R01067 (tkt), as in step 1 of reaction sequence 1.
9) D-Fructose 6-phosphate <=> alpha-D-Glucose 6-phosphate. alpha-D-Glucose 6-phosphate <=> D-Fructose 6-phosphate (R13199, EC 5.3.1.9). Catalysed by glucose-6-phosphate isomerase: HF295_06365.
10) alpha-D-Glucose 6-phosphate <=> beta-D-Glucose 6-phosphate (R02739, EC 5.3.1.9). Catalysed by glucose-6-phosphate isomerase: HF295_06365.

Reaction sequence 3 (genes listed for only part of it):
1) D-Ribulose 5-phosphate + Formaldehyde <=> D-arabino-Hex-3-ulose 6-phosphate. Reaction R05338. No gene is listed for this step.
2) D-arabino-Hex-3-ulose 6-phosphate <=> D-Fructose 6-phosphate. Reaction R05339. No gene is listed for this step.
3) D-Fructose 6-phosphate => D-Fructose 1,6-bisphosphate. ATP + D-Fructose 6-phosphate <=> ADP + D-Fructose 1,6-bisphosphate (R00756, EC 2.7.1.11). Catalysed by 6-phosphofructokinase 1: pfkA (HF295_06955); ATP-dependent phosphofructokinase / diphosphate-dependent phosphofructokinase: HF295_00235, HF295_03240.
4) D-Fructose 1,6-bisphosphate <=> D-Glyceraldehyde 3-phosphate. D-Fructose 1,6-bisphosphate <=> Glycerone phosphate + D-Glyceraldehyde 3-phosphate (R01068, EC 4.1.2.13). Catalysed by fructose-bisphosphate aldolase, class II: fba (HF295_05920).

Further reactions:
  D-Ribose 5-phosphate <=> 5-Phospho-alpha-D-ribose 1-diphosphate. ATP + D-Ribose 5-phosphate <=> AMP + 5-Phospho-alpha-D-ribose 1-diphosphate (R01049, EC 2.7.6.1). Catalysed by ribose-phosphate pyrophosphokinase: HF295_06080.
  D-Fructose 6-phosphate <=> D-Fructose 1,6-bisphosphate. Diphosphate + D-Fructose 6-phosphate <=> Orthophosphate + D-Fructose 1,6-bisphosphate (R00764, EC 2.7.1.90). Catalysed by ATP-dependent phosphofructokinase / diphosphate-dependent phosphofructokinase: HF295_00235, HF295_03240.
  D-Fructose 1,6-bisphosphate => D-Fructose 6-phosphate. D-Fructose 1,6-bisphosphate + H2O <=> D-Fructose 6-phosphate + Orthophosphate (R00762, EC 3.1.3.11). Catalysed by fructose-1,6-bisphosphatase III: HF295_03295.
  alpha-D-Glucose 6-phosphate <=> beta-D-Fructose 6-phosphate (R02740, EC 5.3.1.9). Catalysed by glucose-6-phosphate isomerase: HF295_06365.
  D-Ribose <=> D-Ribose 5-phosphate. ATP + D-Ribose <=> ADP + D-Ribose 5-phosphate (R01051, EC 2.7.1.15). Catalysed by ribokinase: HF295_07090, HF295_08065.
  alpha-D-Ribose 1-phosphate <=> D-Ribose 5-phosphate (R01057, EC 5.4.2.2, 5.4.2.7). Catalysed by phosphoglucomutase: HF295_03765; phosphopentomutase: HF295_01565.
  2-Deoxy-D-ribose 1-phosphate <=> 2-Deoxy-D-ribose 5-phosphate (R02749, EC 5.4.2.7). Catalysed by phosphopentomutase: HF295_01565.
  2-Deoxy-D-ribose 5-phosphate <=> D-Glyceraldehyde 3-phosphate. 2-Deoxy-D-ribose 5-phosphate <=> D-Glyceraldehyde 3-phosphate + Acetaldehyde (R01066, EC 4.1.2.4). Catalysed by deoxyribose-phosphate aldolase: deoC (HF295_01655).
  Deoxyribose <=> 2-Deoxy-D-ribose 5-phosphate. 2-Deoxy-D-ribose 5-phosphate + ADP <=> Deoxyribose + ATP (R02750, EC 2.7.1.15). Catalysed by ribokinase: HF295_07090, HF295_08065.

The pathway described above: Pentose phosphate pathway - Hujiaoplasma nucleasis
KEGG pathway tbk00030
Class: Metabolism > Carbohydrate metabolism

Modules complete in this genome:
  PRPP biosynthesis, ribose-5P => PRPP (M00005)
  Pentose phosphate pathway, non-oxidative phase, fructose-6P => ribose-5P (M00007)
